Organism: Trema andersonii. Proteins placed by automatic annotation (unreviewed entries).

Sub-pathway: IMP from 5-formamido-1-(5-phospho-D-ribosyl)imidazole-4-carboxamide
Step 1 of 1: IMP cyclohydrolase (EC 3.5.4.10); phosphoribosylaminoimidazolecarboxamide formyltransferase (EC 2.1.2.3). Genes: PanATIC (PanWU01x14_151380, A0A2P5CHJ9)
  IMP + H2O = 5-formamido-1-(5-phospho-D-ribosyl)imidazole-4-carboxamide [RHEA:18445]
  (6R)-10-formyltetrahydrofolate + 5-amino-1-(5-phospho-beta-D-ribosyl)imidazole-4-carboxamide = 5-formamido-1-(5-phospho-D-ribosyl)imidazole-4-carboxamide + (6S)-5,6,7,8-tetrahydrofolate [RHEA:22192]

Sub-pathway: N(1)-(5-phospho-D-ribosyl)glycinamide from 5-phospho-alpha-D-ribose 1-diphosphate
Step 1 of 2: amidophosphoribosyltransferase (EC 2.4.2.14). Genes: PanPRPP (PanWU01x14_324030, A0A2P5AK81)
  5-phospho-beta-D-ribosylamine + L-glutamate + diphosphate = 5-phospho-alpha-D-ribose 1-diphosphate + L-glutamine + H2O [RHEA:14905]
Step 2 of 2: phosphoribosylamine--glycine ligase (EC 6.3.4.13). Genes: PanGARS (PanWU01x14_234600, A0A2P5BIY7)
  5-phospho-beta-D-ribosylamine + glycine + ATP = N(1)-(5-phospho-beta-D-ribosyl)glycinamide + ADP + phosphate + H(+) [RHEA:17453]

Sub-pathway: N(2)-formyl-N(1)-(5-phospho-D-ribosyl)glycinamide from N(1)-(5-phospho-D-ribosyl)glycinamide (10-formyl THF route)
Step 1 of 1: phosphoribosylglycinamide formyltransferase 1 (EC 2.1.2.2). Genes: PanFMT2A (PanWU01x14_347700, A0A2P5ABY7), PanFMT1 (PanWU01x14_347730, A0A2P5ABZ7)
  N(1)-(5-phospho-beta-D-ribosyl)glycinamide + (6R)-10-formyltetrahydrofolate = N(2)-formyl-N(1)-(5-phospho-beta-D-ribosyl)glycinamide + (6S)-5,6,7,8-tetrahydrofolate + H(+) [RHEA:15053]

Sub-pathway: 5-amino-1-(5-phospho-D-ribosyl)imidazole from N(2)-formyl-N(1)-(5-phospho-D-ribosyl)glycinamide
Step 2 of 2: phosphoribosylformylglycinamidine cyclo-ligase (EC 6.3.3.1). Genes: PanAIRS (PanWU01x14_143340, A0A2P5CL22)
  2-formamido-N(1)-(5-O-phospho-beta-D-ribosyl)acetamidine + ATP = 5-amino-1-(5-phospho-beta-D-ribosyl)imidazole + ADP + phosphate + H(+) [RHEA:23032]

Sub-pathway: 5-amino-1-(5-phospho-D-ribosyl)imidazole-4-carboxylate from 5-amino-1-(5-phospho-D-ribosyl)imidazole (carboxylase route)
Step 1 of 1: phosphoribosylaminoimidazole carboxylase (EC 4.1.1.21). Genes: PanAIRC (PanWU01x14_152340, A0A2P5CHB3)
  5-amino-1-(5-phospho-D-ribosyl)imidazole-4-carboxylate + H(+) = 5-amino-1-(5-phospho-beta-D-ribosyl)imidazole + CO2 [RHEA:10792]

Sub-pathway: 5-amino-1-(5-phospho-D-ribosyl)imidazole-4-carboxamide from 5-amino-1-(5-phospho-D-ribosyl)imidazole-4-carboxylate
Step 1 of 2: phosphoribosylaminoimidazolesuccinocarboxamide synthase (EC 6.3.2.6). Genes: PanSAICAR (PanWU01x14_130880, A0A2P5CQU4)
  5-amino-1-(5-phospho-D-ribosyl)imidazole-4-carboxylate + L-aspartate + ATP = (2S)-2-[5-amino-1-(5-phospho-beta-D-ribosyl)imidazole-4-carboxamido]succinate + ADP + phosphate + 2 H(+) [RHEA:22628]

Not placed at a step:
Other members. Genes: PanFGAMS (PanWU01x14_175990, A0A2P5C866)

Pathway: IMP biosynthesis via de novo pathway (purine metabolism) in Trema andersonii.
